Organism: Duganella radicis. Proteins placed by automatic annotation (unreviewed entries).

Sub-pathway: (R)-lactate from methylglyoxal
Step 1 of 2: lactoylglutathione lyase (EC 4.4.1.5). Genes: gloA (GM676_07975, A0A6L6PER1)
  (R)-S-lactoylglutathione = methylglyoxal + glutathione [RHEA:19069]
Step 2 of 2: hydroxyacylglutathione hydrolase (EC 3.1.2.6). Genes: gloB (GM676_25150, A0A6L6PRK2)
  an S-(2-hydroxyacyl)glutathione + H2O = a 2-hydroxy carboxylate + glutathione + H(+) [RHEA:21864]

Pathway: methylglyoxal degradation (secondary metabolite metabolism) in Duganella radicis.
